Wybutosine-tRNA(Phe) biosynthesis in Myripristis murdjan

Class: tRNA modification. Proteins placed by automatic annotation (unreviewed entries).

Member: tRNA 4-demethylwyosine synthase (AdoMet-dependent) (EC 4.1.3.44). Genes: tyw1 (A0A667YKS6)
  N(1)-methylguanosine(37) in tRNA(Phe) + pyruvate + S-adenosyl-L-methionine = 4-demethylwyosine(37) in tRNA(Phe) + 5'-deoxyadenosine + L-methionine + CO2 + H2O [RHEA:36347]
Member: tRNA(Phe) 7-[(3-amino-3-carboxypropyl)-4-demethylwyosine(37)-N(4)]-methyltransferase (EC 2.1.1.282). Genes: tyw3 (A0A667YL74)
  4-demethyl-7-[(3S)-3-amino-3-carboxypropyl]wyosine(37) in tRNA(Phe) + S-adenosyl-L-methionine = 7-[(3S)-3-amino-3-carboxypropyl]wyosine(37) in tRNA(Phe) + S-adenosyl-L-homocysteine + H(+) [RHEA:36635]
Member: tRNA(Phe) [7-(3-amino-3-carboxypropyl)wyosine(37)-O]-methyltransferase (EC 2.1.1.290); tRNA(Phe) {7-[3-amino-3-(methoxycarbonyl)propyl]wyosine(37)-N}-methoxycarbonyltransferase (EC 2.3.1.231). Genes: lcmt2 (A0A668B046)
  7-[(3S)-3-amino-3-carboxypropyl]wyosine(37) in tRNA(Phe) + S-adenosyl-L-methionine = 7-[(3S)-(3-amino-3-methoxycarbonyl)propyl]wyosine(37) in tRNA(Phe) + S-adenosyl-L-homocysteine [RHEA:36903]
  7-[(3S)-(3-amino-3-methoxycarbonyl)propyl]wyosine(37) in tRNA(Phe) + S-adenosyl-L-methionine + CO2 = wybutosine(37) in tRNA(Phe) + S-adenosyl-L-homocysteine + 2 H(+) [RHEA:37119]
Member: tRNA(Phe) {7-[3-amino-3-(methoxycarbonyl)propyl]wyosine(37)-N}-methoxycarbonyltransferase (EC 2.3.1.231); tRNA(Phe) [7-(3-amino-3-carboxypropyl)wyosine(37)-O]-methyltransferase (EC 2.1.1.290). Genes: lcmt2 (A0A668AMF2)
  7-[(3S)-(3-amino-3-methoxycarbonyl)propyl]wyosine(37) in tRNA(Phe) + S-adenosyl-L-methionine + CO2 = wybutosine(37) in tRNA(Phe) + S-adenosyl-L-homocysteine + 2 H(+) [RHEA:37119]
  7-[(3S)-3-amino-3-carboxypropyl]wyosine(37) in tRNA(Phe) + S-adenosyl-L-methionine = 7-[(3S)-(3-amino-3-methoxycarbonyl)propyl]wyosine(37) in tRNA(Phe) + S-adenosyl-L-homocysteine [RHEA:36903]
